Prephenate biosynthesis in Parasitella parasitica

Class: Metabolic intermediate biosynthesis. Proteins placed by automatic annotation (unreviewed entries).

Sub-pathway: prephenate from chorismate
Step 1 of 1: chorismate mutase (EC 5.4.99.5). Genes: PARPA_03130.1 scaffold 6726 (A0A0B7MU78), PARPA_11729.1 scaffold 44482 (A0A0B7NQ27)
  chorismate = prephenate [RHEA:13897]
